DTMP biosynthesis via salvage pathway in Niveispirillum cyanobacteriorum

Class: Pyrimidine metabolism. Proteins placed by automatic annotation (unreviewed entries).

Sub-pathway: dTMP from thymine
Step 1 of 2: thymidine phosphorylase (EC 2.4.2.4); pyrimidine-nucleoside phosphorylase (EC 2.4.2.2). Genes: deoA (C0V82_10780, A0A2K9NCE5)
  thymidine + phosphate = 2-deoxy-alpha-D-ribose 1-phosphate + thymine [RHEA:16037]
